Organism: Brassica rapa
Source: MapMan bin assignment (PLAZA 5.0)

Genes assigned to this bin (1):
- BraA09t36210Z

MapMan bin: RNA processing > pre-mRNA splicing > U12-type-intron-specific minor spliceosome > U11/U12 small nuclear ribonucleoprotein particle (snRNP) > protein factor (U11/U12-20K)
Identifier: 16.2.4.2.1
Parent bin: RNA processing > pre-mRNA splicing > U12-type-intron-specific minor spliceosome > U11/U12 small nuclear ribonucleoprotein particle (snRNP)
